AMP biosynthesis via de novo pathway in Microcebus murinus

Class: Purine metabolism. Proteins placed by automatic annotation (unreviewed entries).

Sub-pathway: AMP from IMP
Step 1 of 2: adenylosuccinate synthase (EC 6.3.4.4). Genes: ADSS1 (A0A8B7F3U6), ADSS2 (A0A8B7FEN1)
  IMP + L-aspartate + GTP = N(6)-(1,2-dicarboxyethyl)-AMP + GDP + phosphate + 2 H(+) [RHEA:15753]
Step 2 of 2: adenylosuccinate lyase (EC 4.3.2.2). Genes: ADSL (A0A8C5V1S5)
  N(6)-(1,2-dicarboxyethyl)-AMP = fumarate + AMP [RHEA:16853]
  (2S)-2-[5-amino-1-(5-phospho-beta-D-ribosyl)imidazole-4-carboxamido]succinate = 5-amino-1-(5-phospho-beta-D-ribosyl)imidazole-4-carboxamide + fumarate [RHEA:23920]
Step 2 of 2: adenylosuccinate lyase (EC 4.3.2.2). Genes: ADSL (A0A8C5W2W7)
  (2S)-2-[5-amino-1-(5-phospho-beta-D-ribosyl)imidazole-4-carboxamido]succinate = 5-amino-1-(5-phospho-beta-D-ribosyl)imidazole-4-carboxamide + fumarate [RHEA:23920]
  N(6)-(1,2-dicarboxyethyl)-AMP = fumarate + AMP [RHEA:16853]
